AMP biosynthesis via de novo pathway in Hymenobacter coccineus

Class: Purine metabolism. Proteins placed by automatic annotation (unreviewed entries).

Sub-pathway: AMP from IMP
Step 1 of 2: adenylosuccinate synthase (EC 6.3.4.4). Genes: purA (BEN49_18795, A0A1G1TLG8)
  IMP + L-aspartate + GTP = N(6)-(1,2-dicarboxyethyl)-AMP + GDP + phosphate + 2 H(+) [RHEA:15753]
Step 2 of 2: adenylosuccinate lyase (EC 4.3.2.2). Genes: BEN49_13755 (A0A1G1SV29)
  N(6)-(1,2-dicarboxyethyl)-AMP = fumarate + AMP [RHEA:16853]
  (2S)-2-[5-amino-1-(5-phospho-beta-D-ribosyl)imidazole-4-carboxamido]succinate = 5-amino-1-(5-phospho-beta-D-ribosyl)imidazole-4-carboxamide + fumarate [RHEA:23920]
